Organism: Desulfomicrobium norvegicum. Proteins placed by automatic annotation (unreviewed entries).

Sub-pathway: L-threonine from L-aspartate
Step 1 of 5: aspartate kinase (EC 2.7.2.4). Genes: SAMN05421830_10162 (A0A8G2BZA6)
  L-aspartate + ATP = 4-phospho-L-aspartate + ADP [RHEA:23776]
Step 2 of 5: aspartate-semialdehyde dehydrogenase (EC 1.2.1.11). Genes: asd (SAMN05421830_104112, A0A8G2F463)
  L-aspartate 4-semialdehyde + phosphate + NADP(+) = 4-phospho-L-aspartate + NADPH + H(+) [RHEA:24284]
Step 3 of 5: homoserine dehydrogenase (EC 1.1.1.3). Genes: SAMN05421830_11090 (A0A8G2F893)
  L-homoserine + NADP(+) = L-aspartate 4-semialdehyde + NADPH + H(+) [RHEA:15761]
Step 5 of 5: threonine synthase (EC 4.2.3.1). Genes: SAMN05421830_11077 (A0A8G2C4F4)
  O-phospho-L-homoserine + H2O = L-threonine + phosphate [RHEA:10840]

Pathway: L-threonine biosynthesis (amino-acid biosynthesis) in Desulfomicrobium norvegicum.
